One subsystem of Path2Models BMID000000140952, a genome-scale metabolic model of Desulfotomaculum kuznetsovii (strain DSM 6115 / VKM B-1805 / 17): 17 reactions and 38 genes.
The model assigns no subsystems; reactions are grouped by the KEGG pathway of their KEGG reaction, so a group may be only a fragment of its pathway. Arrows are two-way because the pipeline did not curate directions.

1. acetyl-CoA:propanoyl-CoA 2-C-acetyltransferase, EC 2.3.1.16, 2.3.1.9
   CoA + 2-methylacetoacetyl-CoA(4-) ⇌ acetyl-CoA(4-) + propionyl-CoA(4-)  (intracellular)
   Genes: Desku_0254

2. Acetyl-CoA:acetyl-CoA C-acetyltransferase, EC 2.3.1.16, 2.3.1.9
   CoA + acetoacetyl-CoA(4-) ⇌ 2 acetyl-CoA(4-)  (intracellular)
   Genes: Desku_0334 or Desku_0337 or Desku_0709 or Desku_0809 or Desku_1211 or Desku_1232 or Desku_2923

3. acetyl-CoA:acetoacetyl-CoA C-acetyltransferase (thioester-hydrolysing, carboxymethyl-forming), EC 2.3.3.10, 4.1.3.5
   H(+) + CoA + (3S)-3-hydroxy-3-methylglutaryl-CoA(5-) ⇌ acetoacetyl-CoA(4-) + H2O + acetyl-CoA(4-)  (intracellular)
   Genes: Desku_0338

4. (S)-3-hydroxy-3-methylglutaryl-CoA acetoacetate-lyase (acetyl-CoA-forming), EC 4.1.3.4
   acetoacetate + acetyl-CoA(4-) ⇌ (3S)-3-hydroxy-3-methylglutaryl-CoA(5-)  (intracellular)
   Genes: Desku_0503 or MetaCyc_GHV4_517_MONOMER

5. (S)-3-Hydroxy-3-methylglutaryl-CoA hydro-lyase (trans-3-methylglutaconyl-CoA-forming), EC 4.2.1.18
   H2O + 3-methylglutaconyl-CoA ⇌ (3S)-3-hydroxy-3-methylglutaryl-CoA(5-)  (intracellular)
   Genes: MetaCyc_GHV4_516_MONOMER

6. (R)-Methylmalonyl-CoA CoA-carbonylmutase, EC 5.4.99.2
   succinyl-CoA(5-) ⇌ (R)-methylmalonyl-CoA(5-)  (intracellular)
   Genes: Desku_1206 or Desku_1207 or Desku_1362 or Desku_1363

7. Methylmalonyl-CoA epimerase, EC 5.1.99.1
   (R)-methylmalonyl-CoA(5-) ⇌ (S)-methylmalonyl-CoA(5-)  (intracellular)
   Genes: Desku_1364

8. L-Isoleucine:oxygen oxidoreductase (deaminating), EC 1.4.3.2
   H2O + L-isoleucine zwitterion + dioxygen ⇌ NH4(+) + hydrogen peroxide + (S)-3-methyl-2-oxovalerate  (intracellular)
   Genes: Desku_2269 or Desku_2894

9. L-Isoleucine:2-oxoglutarate aminotransferase, EC 2.6.1.42, 2.6.1.67
   2-oxoglutarate + L-isoleucine zwitterion ⇌ (S)-3-methyl-2-oxovalerate + L-glutamate  (intracellular)
   Genes: Desku_2269 or Desku_2894 or MetaCyc_GHV4_2939_MONOMER

10. L-Valine:2-oxoglutarate aminotransferase, EC 2.6.1.42, 2.6.1.6
   3-methyl-2-oxobutanoate + L-glutamate ⇌ L-valine zwitterion + 2-oxoglutarate  (intracellular)
   Genes: Desku_2269 or Desku_2894 or MetaCyc_GHV4_2939_MONOMER

11. L-3-amino-isobutanoate:2-oxoglutarate aminotransferase, EC 2.6.1.22
   2-oxoglutarate + (S)-3-aminoisobutyric acid zwitterion ⇌ L-glutamate + (S)-methylmalonate semialdehyde  (intracellular)
   Genes: Desku_2983 or MetaCyc_GHV4_3028_MONOMER

12. 3-Hydroxy-2-methylpropanoate:NAD+ oxidoreductase, EC 1.1.1.31, 1.1.1.35
   3-hydroxy-2-isobutyrate + NAD(+) ⇌ H(+) + NADH(2-) + (S)-methylmalonate semialdehyde  (intracellular)

13. L-leucine:NAD+ oxidoreductase (deaminating), EC 1.4.1.9
   H(+) + NADH(2-) + NH4(+) + 4-methyl-2-oxopentanoate ⇌ L-leucine zwitterion + H2O + NAD(+)  (intracellular)
   Genes: Desku_2269 or Desku_2894

14. L-Leucine:2-oxoglutarate aminotransferase, EC 2.6.1.42, 2.6.1.6, 2.6.1.67
   4-methyl-2-oxopentanoate + L-glutamate ⇌ L-leucine zwitterion + 2-oxoglutarate  (intracellular)
   Genes: Desku_2269 or Desku_2894 or MetaCyc_GHV4_2939_MONOMER

15. L-Valine:NAD+ oxidoreductase(deaminating), EC 1.4.1.23, 1.4.1.9
   H(+) + NADH(2-) + NH4(+) + 3-methyl-2-oxobutanoate ⇌ L-valine zwitterion + H2O + NAD(+)  (intracellular)
   Genes: Desku_2269 or Desku_2894

16. enzyme N6-(dihydrolipoyl)lysine:NAD+ oxidoreductase, EC 1.8.1.4
   H(+) + NADH(2-) + Enzyme N6-(lipoyl)lysine ⇌ dihydrolipoylprotein + NAD(+)  (intracellular)
   Genes: Desku_0030 or Desku_0031 or Desku_0032 or Desku_0033 or Desku_1531 or Desku_1911 or Desku_1912 or Desku_1913 or Desku_1914 or Desku_3130 or Desku_3131 or Desku_3132 or Desku_3133

17. 3-methyl-2-oxobutanoate:ferredoxin oxidoreductase (decarboxylating;CoA-2-methylpropanoylating), EC 1.2.7.7
   H(+) + CO(2) + reduced ferredoxin + isobutyryl-CoA ⇌ CoA + oxidized ferredoxin + 3-methyl-2-oxobutanoate  (intracellular)
   Genes: MetaCyc_GHV4_42_MONOMER or MetaCyc_GHV4_1948_MONOMER or MetaCyc_GHV4_1950_MONOMER

Subsystem: Valine, leucine and isoleucine degradation